# Protein biosynthesis > organelle machinery > mitochondrial ribosome > small ribosomal subunit proteome > component mtRPS11

Organism: Tripterygium wilfordii
Source: MapMan bin assignment (PLAZA 5.0)

Genes assigned to this bin (1):
- TWI56G0195

Identifier: 17.7.1.2.9
Parent bin: Protein biosynthesis > organelle machinery > mitochondrial ribosome > small ribosomal subunit proteome
